(S)-3-hydroxy-3-methylglutaryl-CoA degradation in Aquipseudomonas campi

Class: Metabolic intermediate metabolism. Proteins placed by automatic annotation (unreviewed entries).

Sub-pathway: acetoacetate from (S)-3-hydroxy-3-methylglutaryl-CoA
Step 1 of 1: hydroxymethylglutaryl-CoA lyase (EC 4.1.3.4). Genes: HNE05_07940 (A0A6M8F467)
  (3S)-3-hydroxy-3-methylglutaryl-CoA = acetoacetate + acetyl-CoA [RHEA:24404]
